A KEGG organism pathway
Organism: Streptomyces paludis (Prokaryotes > Bacteria > Actinomycetota > Streptomyces)
The steps and any description are KEGG's general ones. This genome's genes are matched to them by orthology.
Only part of this genome's gene assignments is listed here.

## Genes
  DVK44_06575: ArsA family ATPase [K01551; EC 7.3.2.7, 7.3.-.-]
  ffs (DVK44_17115): signal recognition particle 4.5S RNA [K01983]
  DVK44_11020: preprotein translocase subunit SecA [K03070; EC 7.4.2.8]
  secD (DVK44_03410): preprotein translocase subunit SecD [K03072]
  DVK44_12160: preprotein translocase subunit SecE [K03073]
  DVK44_05680: preprotein translocase subunit SecG [K03075]
  DVK44_11880: preprotein translocase subunit SecY [K03076]
  DVK44_12495: hypothetical protein [K03100; EC 3.4.21.89]
  lepB (DVK44_25950): signal peptidase I [K03100; EC 3.4.21.89]
  lepB (DVK44_25960): signal peptidase I [K03100; EC 3.4.21.89]
  lepB (DVK44_25965): signal peptidase I [K03100; EC 3.4.21.89]
  DVK44_06280: signal peptidase II [K03101; EC 3.4.23.36]
  DVK44_25910: signal recognition particle protein [K03106; EC 3.6.5.4]
  DVK44_25880: signal recognition particle-docking protein FtsY [K03110]
  tatC (DVK44_04085): sec-independent protein translocase protein TatC [K03118]
  yajC (DVK44_03415): preprotein translocase subunit YajC [K03210]
  yidC (DVK44_10320): membrane protein insertase YidC [K03217]
  DVK44_15550: membrane protein insertase YidC [K03217]

Name of this pathway: Protein export - Streptomyces paludis
KEGG pathway spad03060
Class: Genetic Information Processing > Folding, sorting and degradation
